Pathway: Glycolysis / Gluconeogenesis - Globicatella sanguinis
KEGG pathway gsg00010
Organism: Globicatella sanguinis (Prokaryotes > Bacteria > Bacilli > Globicatella)
Genes are placed on KEGG's reference pathway by orthology. The organism may not use every step.
Class: Metabolism > Carbohydrate metabolism

Glycolysis is the process of converting glucose into pyruvate and generating small amounts of ATP (energy) and NADH (reducing power). It is a central pathway that produces important precursor metabolites: six-carbon compounds of glucose-6P and fructose-6P and three-carbon compounds of glycerone-P, glyceraldehyde-3P, glycerate-3P, phosphoenolpyruvate, and pyruvate. Acetyl-CoA, another important precursor metabolite, is produced by oxidative decarboxylation of pyruvate. When the enzyme genes of this pathway are examined in completely sequenced genomes, the reaction steps of three-carbon compounds from glycerone-P to pyruvate form a conserved core module, which is found in almost all organisms and which sometimes contains operon structures in bacterial genomes. Gluconeogenesis is a synthesis pathway of glucose from noncarbohydrate precursors. It is essentially a reversal of glycolysis with minor variations of alternative paths.

Glycolysis (Embden-Meyerhof pathway), glucose => pyruvate (module M00001, complete in this genome)
(1) alpha-D-Glucose => alpha-D-Glucose 6-phosphate. ATP + alpha-D-Glucose <=> ADP + alpha-D-Glucose 6-phosphate (R01786, EC 2.7.1.2). Catalysed by glucokinase: CYJ72_000615, CYJ72_009785, CYJ72_009865.
(2) alpha-D-Glucose 6-phosphate <=> D-Fructose 6-phosphate (R13199, EC 5.3.1.9). Catalysed by glucose-6-phosphate isomerase: CYJ72_004035.
(3) D-Fructose 6-phosphate => D-Fructose 1,6-bisphosphate. ATP + D-Fructose 6-phosphate <=> ADP + D-Fructose 1,6-bisphosphate (R00756, EC 2.7.1.11). Catalysed by 6-phosphofructokinase 1: pfkA (CYJ72_001570).
(4) D-Fructose 1,6-bisphosphate <=> Glycerone phosphate + D-Glyceraldehyde 3-phosphate (R01068, EC 4.1.2.13). Catalysed by fructose-bisphosphate aldolase, class II: CYJ72_002655.
(5) Glycerone phosphate <=> D-Glyceraldehyde 3-phosphate. D-Glyceraldehyde 3-phosphate <=> Glycerone phosphate (R01015, EC 5.3.1.1). Catalysed by triosephosphate isomerase (TIM): tpiA (CYJ72_008190).
(6) D-Glyceraldehyde 3-phosphate <=> 3-Phospho-D-glyceroyl phosphate. D-Glyceraldehyde 3-phosphate + Orthophosphate + NAD+ <=> 3-Phospho-D-glyceroyl phosphate + NADH + H+ (R01061, EC 1.2.1.12). Catalysed by glyceraldehyde 3-phosphate dehydrogenase (phosphorylating): gap (CYJ72_008180).
(7) 3-Phospho-D-glyceroyl phosphate <=> 3-Phospho-D-glycerate. ATP + 3-Phospho-D-glycerate <=> ADP + 3-Phospho-D-glyceroyl phosphate (R01512, EC 2.7.2.3). Catalysed by phosphoglycerate kinase: CYJ72_008185.
(8) 3-Phospho-D-glycerate <=> 2-Phospho-D-glycerate. 2-Phospho-D-glycerate <=> 3-Phospho-D-glycerate (R01518, EC 5.4.2.12). Catalysed by 2,3-bisphosphoglycerate-independent phosphoglycerate mutase: gpmI (CYJ72_008195); 2,3-bisphosphoglycerate-independent phosphoglycerate mutase: apgM (CYJ72_003380).
(9) 2-Phospho-D-glycerate <=> Phosphoenolpyruvate. 2-Phospho-D-glycerate <=> Phosphoenolpyruvate + H2O (R00658, EC 4.2.1.11). Catalysed by enolase 1/2/3: eno (CYJ72_008200).
(10) Phosphoenolpyruvate => Pyruvate. ATP + Pyruvate <=> ADP + Phosphoenolpyruvate (R00200, EC 2.7.1.40). Catalysed by pyruvate kinase: pyk (CYJ72_001565), CYJ72_004120.

Gluconeogenesis, oxaloacetate => fructose-6P (module M00003, complete in this genome)
(1) Oxaloacetate => Phosphoenolpyruvate. ATP + Oxaloacetate <=> ADP + Phosphoenolpyruvate + CO2 (R00341, EC 4.1.1.49). Catalysed by phosphoenolpyruvate carboxykinase (ATP): CYJ72_005135.
(2) Phosphoenolpyruvate <=> 2-Phospho-D-glycerate. Reaction R00658 (eno), as in step 9 of module M00001.
(3) 2-Phospho-D-glycerate <=> 3-Phospho-D-glycerate. Reaction R01518 (gpmI, apgM), as in step 8 of module M00001.
(4) 3-Phospho-D-glycerate <=> 3-Phospho-D-glyceroyl phosphate. Reaction R01512 (CYJ72_008185), as in step 7 of module M00001.
(5) 3-Phospho-D-glyceroyl phosphate <=> D-Glyceraldehyde 3-phosphate. Reaction R01061 (gap), as in step 6 of module M00001.
(6) D-Glyceraldehyde 3-phosphate <=> Glycerone phosphate. Reaction R01015 (tpiA), as in step 5 of module M00001.
(7) Glycerone phosphate + D-Glyceraldehyde 3-phosphate <=> D-Fructose 1,6-bisphosphate. Reaction R01068 (CYJ72_002655), as in step 4 of module M00001.
(8) D-Fructose 1,6-bisphosphate => D-Fructose 6-phosphate. D-Fructose 1,6-bisphosphate + H2O <=> D-Fructose 6-phosphate + Orthophosphate (R00762, EC 3.1.3.11). Catalysed by fructose-1,6-bisphosphatase III: CYJ72_006200.

Pyruvate oxidation, pyruvate => acetyl-CoA (module M00307, complete in this genome)
(1) Pyruvate + Thiamin diphosphate => 2-(alpha-Hydroxyethyl)thiamine diphosphate. Pyruvate + Thiamin diphosphate <=> 2-(alpha-Hydroxyethyl)thiamine diphosphate + CO2 (R00014, EC 1.2.4.1). Catalysed by pyruvate dehydrogenase E1 component subunit alpha: pdhA (CYJ72_010950); pyruvate dehydrogenase E1 component subunit beta: CYJ72_010955.
(2) 2-(alpha-Hydroxyethyl)thiamine diphosphate + Enzyme N6-(lipoyl)lysine <=> [Dihydrolipoyllysine-residue acetyltransferase] S-acetyldihydrolipoyllysine + Thiamin diphosphate (R03270, EC 1.2.4.1). Catalysed by pyruvate dehydrogenase E1 component subunit alpha: pdhA; pyruvate dehydrogenase E1 component subunit beta: CYJ72_010955.
(3) [Dihydrolipoyllysine-residue acetyltransferase] S-acetyldihydrolipoyllysine <=> Acetyl-CoA + Enzyme N6-(dihydrolipoyl)lysine. Acetyl-CoA + Enzyme N6-(dihydrolipoyl)lysine <=> CoA + [Dihydrolipoyllysine-residue acetyltransferase] S-acetyldihydrolipoyllysine (R02569, EC 2.3.1.12). Catalysed by pyruvate dehydrogenase E2 component (dihydrolipoyllysine-residue acetyltransferase): CYJ72_010960.
* Alternative to steps 1-3: Pyruvate => Acetyl-CoA. Pyruvate + CoA + NAD+ <=> Acetyl-CoA + CO2 + NADH + H+ (R00209, EC 1.2.1.104). Catalysed by pyruvate dehydrogenase E1 component subunit alpha: pdhA; pyruvate dehydrogenase E1 component subunit beta: CYJ72_010955; dihydrolipoyl dehydrogenase: lpdA (CYJ72_010965); pyruvate dehydrogenase E2 component (dihydrolipoyllysine-residue acetyltransferase): CYJ72_010960.
(4) Enzyme N6-(dihydrolipoyl)lysine <=> Enzyme N6-(lipoyl)lysine. Enzyme N6-(dihydrolipoyl)lysine + NAD+ <=> Enzyme N6-(lipoyl)lysine + NADH + H+ (R07618, EC 1.8.1.4). Catalysed by dihydrolipoyl dehydrogenase: lpdA.

Further reactions
* alpha-D-Glucose <=> beta-D-Glucose (R01602, EC 5.1.3.3). Catalysed by aldose 1-epimerase: CYJ72_007595.
* beta-D-Glucose => beta-D-Glucose 6-phosphate. ATP + beta-D-Glucose <=> ADP + beta-D-Glucose 6-phosphate (R01600, EC 2.7.1.2). Catalysed by glucokinase: CYJ72_000615, CYJ72_009785, CYJ72_009865.
* alpha-D-Glucose 6-phosphate <=> beta-D-Glucose 6-phosphate (R02739, EC 5.3.1.9). Catalysed by glucose-6-phosphate isomerase: CYJ72_004035.
* alpha-D-Glucose 6-phosphate <=> beta-D-Fructose 6-phosphate (R02740, EC 5.3.1.9). Catalysed by glucose-6-phosphate isomerase: CYJ72_004035.
* (S)-Lactate <=> Pyruvate. (S)-Lactate + NAD+ <=> Pyruvate + NADH + H+ (R00703, EC 1.1.1.27). Catalysed by L-lactate dehydrogenase: CYJ72_004695, CYJ72_006175.
* Ethanol <=> Acetaldehyde. Ethanol + NAD+ <=> Acetaldehyde + NADH + H+ (R00754, EC 1.1.1.1). Catalysed by acetaldehyde dehydrogenase / alcohol dehydrogenase: adhE (CYJ72_001500).
* D-Glucose 1-phosphate <=> alpha-D-Glucose 6-phosphate (R00959, EC 5.4.2.2). Catalysed by phosphoglucomutase: CYJ72_006490.
* D-Glucose => alpha-D-Glucose 6-phosphate. Protein N(pi)-phospho-L-histidine + D-Glucose <=> Protein histidine + alpha-D-Glucose 6-phosphate (R02738, EC 2.7.1.199). Catalysed by sugar PTS system EIIA component: CYJ72_002465; glucose PTS system EIICBA or EIICB component: CYJ72_000505.
* Salicin => Salicin 6-phosphate. Protein N(pi)-phospho-L-histidine + Salicin <=> Protein histidine + Salicin 6-phosphate (R04394, EC 2.7.1.-). Catalysed by sugar PTS system EIIA component: CYJ72_002465.
* Salicin 6-phosphate => beta-D-Glucose 6-phosphate. Salicin 6-phosphate + H2O <=> Salicyl alcohol + beta-D-Glucose 6-phosphate (R05134, EC 3.2.1.86). Catalysed by 6-phospho-beta-glucosidase: CYJ72_010350; 6-phospho-beta-glucosidase: CYJ72_008975, CYJ72_008990, CYJ72_010355, CYJ72_010385.
* Arbutin => Arbutin 6-phosphate. Protein N(pi)-phospho-L-histidine + Arbutin <=> Protein histidine + Arbutin 6-phosphate (R05132, EC 2.7.1.-). Catalysed by sugar PTS system EIIA component: CYJ72_002465.
* Arbutin 6-phosphate => beta-D-Glucose 6-phosphate. Arbutin 6-phosphate + H2O <=> Hydroquinone + beta-D-Glucose 6-phosphate (R05133, EC 3.2.1.86). Catalysed by 6-phospho-beta-glucosidase: CYJ72_010350; 6-phospho-beta-glucosidase: CYJ72_008975, CYJ72_008990, CYJ72_010355, CYJ72_010385.

Compounds on the reference map, across all species
Pyruvate; Acetyl-CoA; D-Glucose; Acetate; Oxaloacetate; Thiamin diphosphate; Phosphoenolpyruvate; Acetaldehyde; D-Fructose 6-phosphate; D-Glucose 1-phosphate; Glycerone phosphate; D-Glyceraldehyde 3-phosphate; (S)-Lactate; 3-Phospho-D-glycerate; beta-D-Glucose; 3-Phospho-D-glyceroyl phosphate; alpha-D-Glucose; D-Fructose 1,6-bisphosphate; Ethanol; 2-Phospho-D-glycerate; alpha-D-Glucose 6-phosphate; 2,3-Bisphospho-D-glycerate; beta-D-Glucose 6-phosphate; Salicin; 2-(alpha-Hydroxyethyl)thiamine diphosphate; Arbutin; Arbutin 6-phosphate; Salicin 6-phosphate; Enzyme N6-(lipoyl)lysine; Enzyme N6-(dihydrolipoyl)lysine; [Dihydrolipoyllysine-residue acetyltransferase] S-acetyldihydrolipoyllysine

Modules complete in this genome
* Glycolysis, core module involving three-carbon compounds (M00002)
* Gluconeogenesis, oxaloacetate => fructose-6P (M00003)
* Glycolysis (Embden-Meyerhof pathway), glucose => pyruvate (M00001)
* Pyruvate oxidation, pyruvate => acetyl-CoA (M00307)

Related pathways
* Citrate cycle (TCA cycle); Pentose phosphate pathway; Starch and sucrose metabolism; Pyruvate metabolism; Propanoate metabolism; Carbon fixation by Calvin cycle
